NAD(+) biosynthesis in Ligilactobacillus aviarius

Class: Cofactor biosynthesis. Proteins placed by automatic annotation (unreviewed entries).

Sub-pathway: nicotinate D-ribonucleotide from nicotinate
Step 1 of 1: nicotinate phosphoribosyltransferase (EC 6.3.4.21). Genes: pncB (LAV01_06280, A0A510WRL0)
  5-phospho-alpha-D-ribose 1-diphosphate + nicotinate + ATP + H2O = nicotinate beta-D-ribonucleotide + ADP + phosphate + diphosphate [RHEA:36163]

Sub-pathway: deamido-NAD(+) from nicotinate D-ribonucleotide
Step 1 of 1: nicotinate-nucleotide adenylyltransferase (EC 2.7.7.18). Genes: nadD (LAV01_00520, A0A510WXT5)
  nicotinate beta-D-ribonucleotide + ATP + H(+) = deamido-NAD(+) + diphosphate [RHEA:22860]

Sub-pathway: NAD(+) from deamido-NAD(+) (ammonia route)
Step 1 of 1: NAD(+) synthase (EC 6.3.1.5). Genes: nadE (LAV01_06270, A0A510WUU5)
  deamido-NAD(+) + NH4(+) + ATP = AMP + diphosphate + NAD(+) + H(+) [RHEA:21188]
